Organism: Cucumis melo
Source: MuskmelonCyc enzyme list, placed on PMN pathways by enzyme name (computationally predicted pathway/genome database)

Reactions in order:
1. 1,4-dihydroxy-2-naphthoate + an oxidized electron carrier => 2-carboxy-1,4-naphthoquinone + a reduced two electron carrier
   no enzyme is linked to this step in the database
2. 2-carboxy-1,4-naphthoquinone + phytyl diphosphate + H+ => demethylphylloquinone + diphosphate + CO2 (EC 2.5.1.130)
   enzyme: 1,4-dihydroxy-2-naphthoate phytyltransferase, encoded by MELO3C018621.2
3. demethylphylloquinone + NADPH + H+ => demethylphylloquinol + NADP+ (EC 1.6.5.12)
   enzyme: demethylphylloquinone dehydrogenase, encoded by MELO3C008946.2, MELO3C012334.2
4. S-adenosyl-L-methionine + demethylphylloquinol => phylloquinol + S-adenosyl-L-homocysteine + H+ (EC 2.1.1.329)
   enzyme: demethylphylloquinol methyltransferase, encoded by MELO3C010679.2, MELO3C018223.2

Genes (5): MELO3C018621.2, MELO3C008946.2, MELO3C012334.2, MENG, MELO3C018223.2

This is the pathway phylloquinol biosynthesis

Identifier: PWY-5027
Synonyms: vitamin K1 biosynthesis; phylloquinone biosynthesis
Pathway class: Phylloquinol Biosynthesis; Vitamin Biosynthesis
Part of: superpathway of phylloquinol biosynthesis
Linked pathways: 1,4-dihydroxy-2-naphthoate -> 1,4-dihydroxy-2-naphthoate biosynthesis II (plants); chorismate -> chorismate biosynthesis I
Evidence in the reference record: computational

Summary (from the reference record of this pathway):
General background: Phylloquinone (vitamin K1, 2-methyl-3-phytyl-1,4-naphthoquinone) acts as the electron transfer cofactor A1 of photosystem I (PS I) in higher plants and cyanobacteria. In microbial organisms a very similar compound menaquinone (menaquinol-8 biosynthesis) plays an essential role in several anaerobic electron transport systems [PMID 8626063]. The chemical structure of menaquinone (vitamin K2) exhibits a partly unsaturated predominantly C-40 side chain whereas phylloquinone consists of a mostly saturated, C-20 phytyl side chain [PMID 15686525]. The biosynthesis of phylloquinone was studied in detail in the cyanobacteria Synechocystis sp. PCC 6803 and the genes encoding enzymes of this pathway were identified by comparison with genes encoding enzymes of the menaquinone biosynthetic pathway in Escherichia coli [PMID 8626063]. With the isolation and functional confirmation of the homolog genes in Synechocystis encoding for phytyl transferase, 1,4-dihydroxy-2-naphthoate synthase [PMID 10722690], 2-phytyl-1,4-naphthoquinone methyltransferase [PMID 11772039], SHCHC synthase and o-succinylbenzoic acid-CoA synthase most of the enzymatic steps of the phylloquinone bisoynthesis have been determined and proven to be highly identical with those in the menaquinone biosynthesis. The biosynthesis of certain components of the multienzyme complex PS I of cyanobacteria and plants such as phylloquinone have been found to follow analogous routes including corresponding enzymatic activities which reflects the function and phylogenetic origin of PS I in photosynthetic species. About the pathway: The enzymatic steps involved in the biosynthesis of phylloquinone in cyanobacteria and plants are almost identical to the biosynthetic route leading to the microbial complement menaquinone. However, it has been demonstrated in cell suspensions of Galium mollugo that the formation of the key intermediate 1,4-dihydroxy-2-naphtoate (DHNA) preferably occurs via 4-(2'-carboxyphenyl)-4-oxobutyryl CoA. The o-succinylbenzoate CoA ligase catalyzes the attachment of the CoA to the C1 of the side chain of o-succinylbenzoate (OSB), creating the "aliphatic" variant of o-succinylbenzoate-CoA instead of forming the "aromatic" isomer where the CoA ester is attached to the aromatic carboxyl group. The following reaction, the prenylation of DHNA is the discernible step between phylloquinone and menaquinone biosynthesis. The DHNA phytyltransferase catalyzes the attachment of a C-20 phytyl side chain leading to demethylphylloquinone [PMID 15686525], whereas the microbial DHNA octaprenyltransferase attaches a C-40 side chain forming demethylmenaquinone-8. It has been found that phylloquinone is not absolutely required for efficient electron transfer in PS I [PMID 10722690]. In Synechocystis sp. PCC 6803 benzoquinones such as plastoquinone-9, usually acting as secondary electron acceptor in PS II [PMID 11470786] [PMID 15681848] can efficiently replace phylloquinone in the A1-site of PS I as a one-electron cofactor. However, as shown in an Arabidopsis mutant the deficiency of phylloquinone causes distortions in the thylakoid structure of chloroplasts, may abolish PS I and affects the functionality of PS II [PMID 15686525].
